Transport, extracellular in Clostridium beijerinckii G117 (part 2 of 2)
Subsystem of AGORA2 Clostridium beijerinckii G117, a genome-scale metabolic model of Clostridium beijerinckii G117, version 2.01. It holds 178 reactions and 300 genes.

83. Mercury (Hg+2) ABC transporter
   ATP [cytosol] + H2O [cytosol] + Hg2+ [cytosol] → ADP [cytosol] + H+ [cytosol] + Hg2+ [extracellular space] + phosphate [cytosol]
   Genes: A599_RS0120205

84. H+/K+ Gastric/Non-Gastric P-ATPase And ABC ATPase, EC 3.6.3.10, 3.6.3.12
   ATP [cytosol] + H2O [cytosol] + potassium [extracellular space] → ADP [cytosol] + H+ [extracellular space] + potassium [cytosol] + phosphate [cytosol]
   Genes: A599_RS0116165 or A599_RS0116170 or A599_RS0116160

85. potassium transport via uniport reversible (facilitated diffusion)
   potassium [extracellular space] ⇌ potassium [cytosol]

86. Hypoxanthine Transport
   Hypoxanthine [extracellular space] ⇌ Hypoxanthine [cytosol]
   Genes: A599_RS0124675 or A599_RS0101830

87. L-isoleucine transport via ABC system
   ATP [cytosol] + H2O [cytosol] + L-isoleucine [extracellular space] → ADP [cytosol] + H+ [cytosol] + L-isoleucine [cytosol] + phosphate [cytosol]
   Genes: 1200349.3.430_24.peg or 1200349.3.431_25.peg or 1200349.3.432_26.peg or 1200349.3.433_23.peg or 1200349.3.434_22.peg or 1200349.3.4350_22.peg or 1200349.3.4351_23.peg or 1200349.3.4352_26.peg or 1200349.3.4353_25.peg or 1200349.3.4354_24.peg or 1200349.3.4355_22.peg or 1200349.3.4811_22.peg or 1200349.3.4812_23.peg or 1200349.3.4813_26.peg or 1200349.3.4814_25.peg

88. L-isoleucine reversible transport via proton symport
   H+ [extracellular space] + L-isoleucine [extracellular space] ⇌ H+ [cytosol] + L-isoleucine [cytosol]
   Genes: A599_RS0100055

89. Transport of L-Isoleucine  via Sodium Symport
   L-isoleucine [extracellular space] + Sodium [extracellular space] → L-isoleucine [cytosol] + Sodium [cytosol]
   Genes: 1200349.3.1164_27.peg

90. Transport of Inositol via Proton Symport, EC 2.6.1.42
   H+ [extracellular space] + myo-inositol [extracellular space] ⇌ H+ [cytosol] + myo-inositol [cytosol]
   Genes: A599_RS0114735

91. isethionate transport via ABC system
   ATP [cytosol] + H2O [cytosol] + Isethionic acid [extracellular space] → ADP [cytosol] + H+ [cytosol] + Isethionic acid [cytosol] + phosphate [cytosol]
   Genes: (A599_RS0114205 or A599_RS0122250) and A599_RS0114215 and (A599_RS0114210 or A599_RS0122245 or A599_RS0123955)

92. Lactulose transport via proton symport
   H+ [extracellular space] + Lactulose [extracellular space] ⇌ H+ [cytosol] + Lactulose [cytosol]

93. lactose transport via ABC system (import)
   ATP [cytosol] + H2O [cytosol] + Lactose [extracellular space] → ADP [cytosol] + H+ [cytosol] + Lactose [cytosol] + phosphate [cytosol]

94. L-cysteate transport via ABC system
   L-cysteate(1-) [extracellular space] + ATP [cytosol] + H2O [cytosol] → L-cysteate(1-) [cytosol] + ADP [cytosol] + H+ [cytosol] + phosphate [cytosol]
   Genes: A599_RS0114215 and (A599_RS0122245 or A599_RS0114210 or A599_RS0123955) and (A599_RS0114205 or A599_RS0122250)

95. L-leucine transport via ABC system
   ATP [cytosol] + H2O [cytosol] + L-leucine [extracellular space] → ADP [cytosol] + H+ [cytosol] + L-leucine [cytosol] + phosphate [cytosol]
   Genes: 1200349.3.430_24.peg or 1200349.3.431_25.peg or 1200349.3.432_26.peg or 1200349.3.433_23.peg or 1200349.3.434_22.peg or 1200349.3.4350_22.peg or 1200349.3.4351_23.peg or 1200349.3.4352_26.peg or 1200349.3.4353_25.peg or 1200349.3.4354_24.peg or 1200349.3.4355_22.peg or 1200349.3.4811_22.peg or 1200349.3.4812_23.peg or 1200349.3.4813_26.peg or 1200349.3.4814_25.peg

96. L-leucine reversible transport via proton symport
   H+ [extracellular space] + L-leucine [extracellular space] ⇌ H+ [cytosol] + L-leucine [cytosol]
   Genes: A599_RS0100055

97. Transport of L-Leucine via Sodium Symport
   L-leucine [extracellular space] + Sodium [extracellular space] → L-leucine [cytosol] + Sodium [cytosol]
   Genes: 1200349.3.1164_27.peg

98. L-lysine transport out via proton antiport (cytoplasm to extracellular)
   H+ [extracellular space] + L-lysine [cytosol] → H+ [cytosol] + L-lysine [extracellular space]
   Genes: A599_RS0121810 or A599_RS0113390

99. L-Lactate Reversible Transport via Proton Symport
   H+ [extracellular space] + L-lactate [extracellular space] ⇌ H+ [cytosol] + L-lactate [cytosol]
   Genes: A599_RS0124905

100. maltohexaose transport via ABC system
   ATP [cytosol] + H2O [cytosol] + Maltohexaose [extracellular space] → ADP [cytosol] + H+ [cytosol] + Maltohexaose [cytosol] + phosphate [cytosol]
   Genes: (A599_RS0106530 or A599_RS0110645) or (A599_RS0110650 or A599_RS0106525) or A599_RS0118285

101. Maltotriose transport via ABC system, EC 3.6.3
   ATP [cytosol] + H2O [cytosol] + maltotriose [extracellular space] → ADP [cytosol] + H+ [cytosol] + maltotriose [cytosol] + phosphate [cytosol]
   Genes: (A599_RS0106530 or A599_RS0110645) and A599_RS0118285 and (A599_RS0106525 or A599_RS0110650) and unknown gene

102. maltose transport via ABC system, EC 3.6.3.19
   ATP [cytosol] + H2O [cytosol] + Maltose [extracellular space] → ADP [cytosol] + H+ [cytosol] + Maltose [cytosol] + phosphate [cytosol]
   Genes: A599_RS0118285 or (A599_RS0104245 and (A599_RS0116255 or A599_RS0119015 or A599_RS0104250) and A599_RS0104255) or (A599_RS0118285 or A599_RS0111410) or ((A599_RS0110645 or A599_RS0106530) and (A599_RS0106525 or A599_RS0110650) and unknown gene)

103. maltose transport via PEP:Pyr PTS
   Maltose [extracellular space] + Phosphoenolpyruvate [cytosol] → Maltose 6-phosphate [cytosol] + Pyruvate [cytosol]
   Genes: (A599_RS0121250 or A599_RS0119960 or A599_RS0121135 or A599_RS0120225) and (A599_RS0120225 or A599_RS0119960 or A599_RS0121135 or A599_RS0121250) and A599_RS0105740 and unknown gene

104. mannotriose transport via ABC transporter
   ATP [cytosol] + H2O [cytosol] + mannotriose (beta-1,4) [extracellular space] → ADP [cytosol] + H+ [cytosol] + mannotriose (beta-1,4) [cytosol] + phosphate [cytosol]

105. mannose transport via ABC transporter
   ATP [cytosol] + H2O [cytosol] + D-Mannose [extracellular space] → ADP [cytosol] + H+ [cytosol] + D-Mannose [cytosol] + phosphate [cytosol]

106. D-mannose transport via PEP:Pyr PTS
   D-Mannose [extracellular space] + Phosphoenolpyruvate [cytosol] → D-Mannose 6-phosphate [cytosol] + Pyruvate [cytosol]
   Genes: (A599_RS0104090 or A599_RS27285 or A599_RS0114970 or A599_RS0120810 or A599_RS0123585 or A599_RS0107060) or (A599_RS0105740 and unknown gene and (A599_RS0105565 or A599_RS0123575 or A599_RS0124825 or A599_RS0120820 or A599_RS0114980 or A599_RS0107050 or A599_RS0104080) and (A599_RS0107055 or A599_RS0123580 or A599_RS0120815 or A599_RS0114975 or A599_RS0104085) and (A599_RS0107045 or A599_RS0114985 or A599_RS0120825 or A599_RS0124825 or A599_RS0123570 or A599_RS0114980 or A599_RS0113740 or A599_RS0104080))

107. Melibiose transport in via symport, reversible
   H+ [extracellular space] + Melibiose [extracellular space] ⇌ H+ [cytosol] + Melibiose [cytosol]
   Genes: A599_RS0109170

108. Methanol Diffusion
   methanol [extracellular space] ⇌ methanol [cytosol]

109. L-methionyl-L-alanine transport via ABC system
   ATP [cytosol] + H2O [cytosol] + L-methionyl-L-alanine [extracellular space] → ADP [cytosol] + H+ [cytosol] + L-methionyl-L-alanine [cytosol] + phosphate [cytosol]
   Genes: (A599_RS0110940 or A599_RS0101345 or A599_RS0120895) or (A599_RS0120905 or A599_RS0110950 or A599_RS0101355) or (A599_RS0110945 or A599_RS0120900 or A599_RS0101350) or (A599_RS0120890 or A599_RS0106885 or A599_RS0101365 or A599_RS0110960)

110. D-methionine transport via ABC system
   ATP [cytosol] + H2O [cytosol] + D-Methionine [extracellular space] → ADP [cytosol] + H+ [cytosol] + D-Methionine [cytosol] + phosphate [cytosol]
   Genes: (A599_RS0122205 or A599_RS0122145) and (WP_017212472.1 or WP_026015870.1 or A599_RS0122140 or A599_RS0122200) and unknown gene

111. L-methionine S-oxide transport via ABC system
   ATP [cytosol] + H2O [cytosol] + L-Methionine Sulfoxide [extracellular space] → ADP [cytosol] + H+ [cytosol] + L-Methionine Sulfoxide [cytosol] + phosphate [cytosol]
   Genes: (A599_RS0122145 or A599_RS0122205) and unknown gene and (WP_017212472.1 or A599_RS0122140 or WP_026015870.1 or A599_RS0122200)

112. L-methionine R-oxide transport via ABC system
   ATP [cytosol] + H2O [cytosol] + L-methionine-R-sulfoxide [extracellular space] → ADP [cytosol] + H+ [cytosol] + L-methionine-R-sulfoxide [cytosol] + phosphate [cytosol]
   Genes: (WP_017212472.1 or WP_026015870.1 or A599_RS0122140 or A599_RS0122200) and unknown gene and (A599_RS0122205 or A599_RS0122145)

113. L-methionine transport via ABC system
   ATP [cytosol] + H2O [cytosol] + L-methionine [extracellular space] → ADP [cytosol] + H+ [cytosol] + L-methionine [cytosol] + phosphate [cytosol]
   Genes: 1200349.3.3617_25.peg or 1200349.3.3618_24.peg or 1200349.3.3619_23.peg or 1200349.3.3629_25.peg or 1200349.3.3630_24.peg or 1200349.3.3631_23.peg

114. Menaquinone secretion (menaquinone 7)
   Menaquinone 7 [extracellular space] → Menaquinone 7 [cytosol]

115. mannitol transport via PEP:Pyr PTS
   D-Mannitol [extracellular space] + Phosphoenolpyruvate [cytosol] → D-Mannitol 1-phosphate [cytosol] + Pyruvate [cytosol]
   Genes: A599_RS0106465 and A599_RS0106475 and A599_RS0105740 and unknown gene and A599_RS0106475

116. manganese transport in via proton symport
   H+ [extracellular space] + Mn2+ [extracellular space] → H+ [cytosol] + Mn2+ [cytosol]
   Genes: A599_RS0113635 or A599_RS0100345 or A599_RS0101845

117. molybdate transport via ABC system, EC 3.6.3.29
   ATP [cytosol] + H2O [cytosol] + Molybdate [extracellular space] → ADP [cytosol] + H+ [cytosol] + Molybdate [cytosol] + phosphate [cytosol]
   Genes: A599_RS0124570

118. MOPS transport via ABC system
   ATP [cytosol] + H2O [cytosol] + 3-(n-Morpholino)Propanesulfonic Acid [extracellular space] → ADP [cytosol] + H+ [cytosol] + 3-(n-Morpholino)Propanesulfonic Acid [cytosol] + phosphate [cytosol]
   Genes: (A599_RS0114210 or A599_RS0122245 or A599_RS0123955) and A599_RS0114215 and (A599_RS0122250 or A599_RS0114205)

119. methanesulfonate transport via ABC system (periplasm)
   ATP [cytosol] + H2O [cytosol] + methanesulfonate [extracellular space] → ADP [cytosol] + H+ [cytosol] + methanesulfonate [cytosol] + phosphate [cytosol]
   Genes: A599_RS0114215 and (A599_RS0122245 or A599_RS0114210 or A599_RS0123955) and (A599_RS0122250 or A599_RS0114205)

120. Nicotinic acid transport in via ABC transporter
   ATP [cytosol] + H2O [cytosol] + Nicotinate [extracellular space] → ADP [cytosol] + H+ [cytosol] + Nicotinate [cytosol] + phosphate [cytosol]
   Genes: 1200349.3.1829.peg

121. Sodium Proton Antiporter (H:Na Is 1:1)
   H+ [extracellular space] + Sodium [cytosol] ⇌ H+ [cytosol] + Sodium [extracellular space]
   Genes: (A599_RS0102325 or A599_RS0116230) or (WP_017209123.1 or A599_RS0111380 or A599_RS0102245) or ((A599_RS0111380 or A599_RS0102245 or WP_017209123.1) and unknown gene)

122. Transport of Ammonium ion, EC 3.2.1.18
   Ammonium [extracellular space] ⇌ Ammonium [cytosol]

123. O2 transport in via diffusion
   O2 [extracellular space] → O2 [cytosol]

124. Octadecanoate transport via proton symport
   H+ [extracellular space] + octadecanoate (n-C18:0) [extracellular space] → H+ [cytosol] + octadecanoate (n-C18:0) [cytosol]

125. Lead (Pb+2) ABC transporter
   ATP [cytosol] + H2O [cytosol] + Lead [cytosol] → ADP [cytosol] + H+ [cytosol] + Lead [extracellular space] + phosphate [cytosol]
   Genes: A599_RS0120205

126. p-cresol transport via proton symport
   H+ [extracellular space] + p-Cresol [extracellular space] ⇌ H+ [cytosol] + p-Cresol [cytosol]

127. pimelate transport via diffusion, reversible
   Pimelate [extracellular space] ⇌ Pimelate [cytosol]

128. phosphate transport via ABC system, EC 3.6.3.27
   ATP [cytosol] + H2O [cytosol] + phosphate [extracellular space] → ADP [cytosol] + H+ [cytosol] + 2 phosphate [cytosol]
   Genes: A599_RS0112445 and A599_RS0112435 and A599_RS0112430 and A599_RS0112440

129. Transport of Orthophosphate, EC 3.2.1.18
   H+ [extracellular space] + phosphate [extracellular space] ⇌ H+ [cytosol] + phosphate [cytosol]
   Genes: A599_RS0125160

130. Pantothenate transport via ECF transporter
   ATP [cytosol] + H2O [cytosol] + (R)-Pantothenate [extracellular space] → ADP [cytosol] + H+ [cytosol] + phosphate [cytosol] + (R)-Pantothenate [cytosol]
   Genes: 1200349.3.3609.peg

131. Pantothenate sodium symporter
   Sodium [extracellular space] + (R)-Pantothenate [extracellular space] → Sodium [cytosol] + (R)-Pantothenate [cytosol]
   Genes: 1200349.3.2385_1.peg

132. Propionate transport via proton symport reversible
   H+ [cytosol] + Propionate [cytosol] ⇌ H+ [extracellular space] + Propionate [extracellular space]

133. Diphosphate exporter
   Diphosphate [cytosol] → Diphosphate [extracellular space]
   Genes: A599_RS0125160

134. L-proline transport via ABC system
   ATP [cytosol] + H2O [cytosol] + L-proline [extracellular space] → ADP [cytosol] + H+ [cytosol] + phosphate [cytosol] + L-proline [cytosol]
   Genes: A599_RS0110490 or (A599_RS0110480 or A599_RS0110485)

135. Putrescine-ABC transport, EC 3.6.3.31
   ATP [cytosol] + H2O [cytosol] + Putrescine [extracellular space] → ADP [cytosol] + H+ [cytosol] + phosphate [cytosol] + Putrescine [cytosol]
   Genes: unknown gene and A599_RS0120945 and A599_RS0120955 and A599_RS0120950 and unknown genes and A599_RS0120940

136. Pyridoxine transport via ECF transporter
   ATP [cytosol] + H2O [cytosol] + Pyridoxine [extracellular space] → ADP [cytosol] + H+ [cytosol] + phosphate [cytosol] + Pyridoxine [cytosol]
   Genes: 1200349.3.3255_18.peg or 1200349.3.3922_18.peg

137. raffinose transport via ABC system (import)
   ATP [cytosol] + H2O [cytosol] + Raffinose [extracellular space] → ADP [cytosol] + H+ [cytosol] + phosphate [cytosol] + Raffinose [cytosol]

138. riboflavin transport in via proton symport
   H+ [extracellular space] + Riboflavin [extracellular space] → H+ [cytosol] + Riboflavin [cytosol]
   Genes: A599_RS0125480

139. Postulated Transport Reaction
   Riboflavin [extracellular space] ⇌ Riboflavin [cytosol]
   Genes: 1200349.3."3835.peg or 1200349.3.4826".peg

140. salicin transport via PEP:Pyr PTS
   Phosphoenolpyruvate [cytosol] + Salicin [extracellular space] → Pyruvate [cytosol] + Salicin 6-phosphate [cytosol]
   Genes: (A599_RS0108425 or A599_RS0114085 or A599_RS0119450) and unknown gene and A599_RS0105740 and (A599_RS0119450 or A599_RS0108425 or A599_RS0114085) and (A599_RS0114085 or A599_RS0108425 or A599_RS0119450)

141. D sorbitol transport via PEPPyr PTS
   Phosphoenolpyruvate [cytosol] + D-glucitol [extracellular space] → Pyruvate [cytosol] + D-Sorbitol 6-phosphate [cytosol]
   Genes: A599_RS0106800 and unknown gene and A599_RS0105740 and A599_RS0106810 and A599_RS0106795

142. L-serine reversible transport via proton symport
   H+ [extracellular space] + L-serine [extracellular space] ⇌ H+ [cytosol] + L-serine [cytosol]
   Genes: A599_RS0124885 or A599_RS0114645 or A599_RS0101320

143. Siroheme transport via ABC system
   ATP [cytosol] + H2O [cytosol] + Siroheme [extracellular space] → ADP [cytosol] + H+ [cytosol] + phosphate [cytosol] + Siroheme [cytosol]

144. sulfate transport in via proton symport
   H+ [extracellular space] + sulfate [extracellular space] ⇌ H+ [cytosol] + sulfate [cytosol]
   Genes: A599_RS0121405

145. spermidine transport via ABC system, EC 3.6.3.31
   ATP [cytosol] + H2O [cytosol] + Spermidine [extracellular space] → ADP [cytosol] + H+ [cytosol] + phosphate [cytosol] + Spermidine [cytosol]
   Genes: unknown genes and A599_RS0120940 and unknown gene and A599_RS0120950 and A599_RS0120945 and A599_RS0120955

146. stachyose transport via ABC system (import)
   ATP [cytosol] + H2O [cytosol] + Stachyose [extracellular space] → ADP [cytosol] + H+ [cytosol] + phosphate [cytosol] + Stachyose [cytosol]

147. succinate transport via proton symport
   H+ [extracellular space] + Succinate [extracellular space] ⇌ H+ [cytosol] + Succinate [cytosol]

148. sucrose transport via PEP:Pyr PTS, EC 2.7.1.69
   Phosphoenolpyruvate [cytosol] + Sucrose [extracellular space] → Pyruvate [cytosol] + Sucrose 6-phosphate [cytosol]
   Genes: (A599_RS0121210 or A599_RS0125920 or A599_RS0108540) and (A599_RS0121210 or A599_RS0125920 or A599_RS0108540) and A599_RS0105740 and unknown gene

149. sulfoacetate transport via ABC system
   ATP [cytosol] + H2O [cytosol] + sulfoacetate [extracellular space] → ADP [cytosol] + H+ [cytosol] + phosphate [cytosol] + sulfoacetate [cytosol]
   Genes: (A599_RS0122250 or A599_RS0114205) and A599_RS0114215 and (A599_RS0123955 or A599_RS0122245 or A599_RS0114210)

150. sulfate transport via ABC system, EC 3.6.3.25
   ATP [cytosol] + H2O [cytosol] + sulfate [extracellular space] → ADP [cytosol] + H+ [cytosol] + phosphate [cytosol] + sulfate [cytosol]
   Genes: A599_RS0115935 and unknown gene and A599_RS0115930 and A599_RS0115940

151. taurine transport via ABC system, EC 3.6.3.36
   ATP [cytosol] + H2O [cytosol] + Taurine [extracellular space] → ADP [cytosol] + H+ [cytosol] + phosphate [cytosol] + Taurine [cytosol]
   Genes: (A599_RS0114215 and (A599_RS0122245 or A599_RS0114210 or A599_RS0123955) and (A599_RS0114205 or A599_RS0122250)) or (A599_RS0123945 or A599_RS0122255) or A599_RS0113785 or A599_RS0113780

152. thiamine transport via ABC system
   ATP [cytosol] + H2O [cytosol] + Thiamin [extracellular space] → ADP [cytosol] + H+ [cytosol] + phosphate [cytosol] + Thiamin [cytosol]
   Genes: 1200349.3.4049_25.peg or 1200349.3.4050_24.peg or 1200349.3.4051_23.peg or 1200349.3.4715_25.peg or 1200349.3.4716_24.peg

153. trehalose transport via PEP:Pyr PTS, EC 2.7.1.69
   Phosphoenolpyruvate [cytosol] + Trehalose [extracellular space] → Pyruvate [cytosol] + alpha,alpha-Trehalose 6-phosphate [cytosol]
   Genes: A599_RS0105740 and unknown gene and A599_RS0103470 and A599_RS0103470

154. thiosulfate transport via ABC system, EC 3.6.3.25
   ATP [cytosol] + H2O [cytosol] + thiosulfate(2-) [extracellular space] → ADP [cytosol] + H+ [cytosol] + phosphate [cytosol] + thiosulfate(2-) [cytosol]
   Genes: A599_RS0115940

155. uracil transport in via proton symport
   H+ [extracellular space] + uracil [extracellular space] → H+ [cytosol] + uracil [cytosol]
   Genes: A599_RS0101045

156. Urea Transport via Facilitate Diffusion
   Urea [extracellular space] ⇌ Urea [cytosol]

157. L-valine transport via ABC system
   ATP [cytosol] + H2O [cytosol] + L-valine [extracellular space] → ADP [cytosol] + H+ [cytosol] + phosphate [cytosol] + L-valine [cytosol]
   Genes: 1200349.3.430_24.peg or 1200349.3.431_25.peg or 1200349.3.432_26.peg or 1200349.3.433_23.peg or 1200349.3.434_22.peg or 1200349.3.4350_22.peg or 1200349.3.4351_23.peg or 1200349.3.4352_26.peg or 1200349.3.4353_25.peg or 1200349.3.4354_24.peg or 1200349.3.4355_22.peg or 1200349.3.4811_22.peg or 1200349.3.4812_23.peg or 1200349.3.4813_26.peg or 1200349.3.4814_25.peg

158. L-valine reversible transport via proton symport
   H+ [extracellular space] + L-valine [extracellular space] ⇌ H+ [cytosol] + L-valine [cytosol]
   Genes: A599_RS0100055

159. L-Valine Transport in via Sodium Symport
   Sodium [extracellular space] + L-valine [extracellular space] → Sodium [cytosol] + L-valine [cytosol]
   Genes: 1200349.3.1164_27.peg

160. xanthine transport in via proton symport
   H+ [extracellular space] + Xanthine [extracellular space] → H+ [cytosol] + Xanthine [cytosol]
   Genes: WP_017212888.1

161. D-xylose transport via ABC system
   ATP [cytosol] + H2O [cytosol] + aldehydo-D-xylose [extracellular space] → ADP [cytosol] + H+ [cytosol] + phosphate [cytosol] + aldehydo-D-xylose [cytosol]
   Genes: A599_RS0103140 and A599_RS0103150 and A599_RS0103145

162. D-Xylose Reversible Transport
   aldehydo-D-xylose [extracellular space] ⇌ aldehydo-D-xylose [cytosol]
   Genes: (A599_RS0102130 or A599_RS0125880) or (A599_RS0107575 and unknown gene)

163. zinc transport via ABC system, EC 3.6.3.5
   ATP [cytosol] + H2O [cytosol] + Zinc [extracellular space] → ADP [cytosol] + H+ [cytosol] + phosphate [cytosol] + Zinc [cytosol]
   Genes: A599_RS0122570 and A599_RS0122575 and (A599_RS0125450 or A599_RS0106670 or A599_RS0125395)

164. Major Facilitator (Mfs) Tcdb:2.A.18.6.3
   L-glutamate [extracellular space] + Sodium [extracellular space] → L-glutamate [cytosol] + Sodium [cytosol]
   Genes: A599_RS0122620 or A599_RS0116720

165. Major Facilitator(MFS) TCDB:2.A.1.14.6
   Chloride [extracellular space] ⇌ Chloride [cytosol]
   Genes: A599_RS0102345 or A599_RS27155 or WP_026015653.1 or A599_RS27150

166. 7-Aminoclonazepam transport, reversible, hypothetical reaction
   7-Aminoclonazepam [extracellular space] ⇌ 7-Aminoclonazepam [cytosol]

167. 7-Amino Nitrozepam transport, reversible, hypothetical reaction
   7-Amino Nitrozepam [extracellular space] ⇌ 7-Amino Nitrozepam [cytosol]

168. Chloramphenicol transport, reversible, hypothetical reaction
   Chloramphenicol [extracellular space] ⇌ Chloramphenicol [cytosol]

169. Clonazepam transport, reversible, hypothetical reaction
   Clonazepam [extracellular space] ⇌ Clonazepam [cytosol]

170. Transport of 1,4-Dihydroxy-2-naphthoate, hypothetical reaction
   1,4-Dihydroxy-2-naphthoate [extracellular space] ⇌ 1,4-Dihydroxy-2-naphthoate [cytosol]

171. Nitrosochloramphenicol transport, reversible, hypothetical reaction
   Nitrosochloramphenicol [extracellular space] ⇌ Nitrosochloramphenicol [cytosol]

172. Nitrazepam transport, reversible, hypothetical reaction
   Nitrazepam, Benzalin, Neozepam [extracellular space] ⇌ Nitrazepam, Benzalin, Neozepam [cytosol]

173. Copper transport via ABC system, EC 3.6.3.4
   ATP [cytosol] + Cu2+ [extracellular space] + H2O [cytosol] → ADP [cytosol] + Cu2+ [cytosol] + H+ [cytosol] + phosphate [cytosol]
   Genes: A599_RS0120205

174. Copper export via ATPase, EC 3.6.3, 3.6.3.4
   ATP [cytosol] + Cu2+ [cytosol] + H2O [cytosol] → ADP [cytosol] + Cu2+ [extracellular space] + H+ [cytosol] + phosphate [cytosol]
   Genes: A599_RS0120205

175. magnesium transport via ABC system, EC 3.6.3.2
   ATP [cytosol] + H2O [cytosol] + magnesium [extracellular space] → ADP [cytosol] + H+ [cytosol] + magnesium [cytosol] + phosphate [cytosol]

176. magnesium transport in/out via permease (no H+)
   magnesium [cytosol] ⇌ magnesium [extracellular space]
   Genes: (WP_017209613.1 or KDJ94_RS00710) or (A599_RS0107580 or A599_RS0105275)

177. D-ribose transport out via ABC system
   ATP [cytosol] + H2O [cytosol] + D-ribose [cytosol] → ADP [cytosol] + H+ [cytosol] + phosphate [cytosol] + D-ribose [extracellular space]
   Genes: unknown gene and (A599_RS0121090 or A599_RS0109630) and A599_RS0121080 and (A599_RS0109635 or A599_RS0121085)

178. D-ribose transport via ABC system, EC 3.6.3.17
   ATP [cytosol] + H2O [cytosol] + D-ribose [extracellular space] → ADP [cytosol] + H+ [cytosol] + phosphate [cytosol] + D-ribose [cytosol]
   Genes: unknown gene and A599_RS0121080 and (A599_RS0109630 or A599_RS0121090) and (A599_RS0121085 or A599_RS0109635)